Organism: Pseudochryseolinea flava. Proteins placed by automatic annotation (unreviewed entries).

Sub-pathway: D-xylulose 5-phosphate from L-arabinose (bacterial route)
Step 1 of 3: L-arabinose isomerase (EC 5.3.1.4). Genes: araA (DQQ10_20975, A0A364XXR2)
  beta-L-arabinopyranose = L-ribulose [RHEA:14821]
Step 2 of 3: ribulokinase (EC 2.7.1.16). Genes: DQQ10_20960 (A0A364Y009)
  L-ribulose + ATP = L-ribulose 5-phosphate + ADP + H(+) [RHEA:22072]

Pathway: L-arabinose degradation via L-ribulose (carbohydrate degradation) in Pseudochryseolinea flava.
